Cyanoamino acid metabolism - Francisella marina
KEGG pathway fmi00460
Organism: Francisella marina (Prokaryotes > Bacteria > other Gammaproteobacteria > Francisella)
The steps and any description are KEGG's general ones. This genome's genes are matched to them by orthology.
Class: Metabolism > Metabolism of other amino acids

[Reactions]
- L-Asparagine => L-Aspartate. L-Asparagine + H2O <=> L-Aspartate + Ammonia (R00485, EC 3.5.1.1). Catalysed by L-asparaginase: ansA (F0R74_02120); L-asparaginase / beta-aspartyl-peptidase: F0R74_04750.
- 3-Cyano-L-alanine => gamma-Glutamyl-beta-cyanoalanine. 3-Cyano-L-alanine + L-Glutamate <=> gamma-Glutamyl-beta-cyanoalanine + H2O (R03970, EC 2.3.2.2). Catalysed by gamma-glutamyltranspeptidase / glutathione hydrolase: ggt (F0R74_04385).
- 3-Aminopropiononitrile => gamma-Glutamyl-beta-aminopropiononitrile. 3-Aminopropiononitrile + L-Glutamate <=> gamma-Glutamyl-beta-aminopropiononitrile + H2O (R03971, EC 2.3.2.2). Catalysed by gamma-glutamyltranspeptidase / glutathione hydrolase: ggt.
- Glycine <=> L-Serine. 5,10-Methylenetetrahydrofolate + Glycine + H2O <=> Tetrahydrofolate + L-Serine (R00945, EC 2.1.2.1). Catalysed by glycine hydroxymethyltransferase: F0R74_05085.
